# Protein biosynthesis > ribosome biogenesis > small ribosomal subunit (SSU) > SSU processome > pre-40S ribosomal subunit nuclear assembly > UtpB module

Organism: Spirodela polyrhiza
Source: MapMan bin assignment (PLAZA 5.0)

Protein biosynthesis > ribosome biogenesis > small ribosomal subunit (SSU) > SSU processome > pre-40S ribosomal subunit nuclear assembly > UtpB module > assembly factor (UTP18) (1):
- Spipo22G0000200

Protein biosynthesis > ribosome biogenesis > small ribosomal subunit (SSU) > SSU processome > pre-40S ribosomal subunit nuclear assembly > UtpB module > assembly factor (UTP21) (1):
Spipo10G0001100

Protein biosynthesis > ribosome biogenesis > small ribosomal subunit (SSU) > SSU processome > pre-40S ribosomal subunit nuclear assembly > UtpB module > assembly factor (UTP12) (1):
- Spipo1G0061200

Protein biosynthesis > ribosome biogenesis > small ribosomal subunit (SSU) > SSU processome > pre-40S ribosomal subunit nuclear assembly > UtpB module > assembly factor (TOZ) (1):
Spipo17G0000900

Protein biosynthesis > ribosome biogenesis > small ribosomal subunit (SSU) > SSU processome > pre-40S ribosomal subunit nuclear assembly > UtpB module > assembly factor (PWP2/UTP1) (1):
Spipo21G0036900

Protein biosynthesis > ribosome biogenesis > small ribosomal subunit (SSU) > SSU processome > pre-40S ribosomal subunit nuclear assembly > UtpB module > assembly factor (UTP6) (1):
- Spipo8G0005900

Identifier: 17.1.3.2.1.3
Parent bin: Protein biosynthesis > ribosome biogenesis > small ribosomal subunit (SSU) > SSU processome > pre-40S ribosomal subunit nuclear assembly
Child terms with annotated genes: Protein biosynthesis > ribosome biogenesis > small ribosomal subunit (SSU) > SSU processome > pre-40S ribosomal subunit nuclear assembly > UtpB module > assembly factor (UTP18) (1); Protein biosynthesis > ribosome biogenesis > small ribosomal subunit (SSU) > SSU processome > pre-40S ribosomal subunit nuclear assembly > UtpB module > assembly factor (UTP21) (1); Protein biosynthesis > ribosome biogenesis > small ribosomal subunit (SSU) > SSU processome > pre-40S ribosomal subunit nuclear assembly > UtpB module > assembly factor (UTP12) (1); Protein biosynthesis > ribosome biogenesis > small ribosomal subunit (SSU) > SSU processome > pre-40S ribosomal subunit nuclear assembly > UtpB module > assembly factor (TOZ) (1); Protein biosynthesis > ribosome biogenesis > small ribosomal subunit (SSU) > SSU processome > pre-40S ribosomal subunit nuclear assembly > UtpB module > assembly factor (PWP2/UTP1) (1); Protein biosynthesis > ribosome biogenesis > small ribosomal subunit (SSU) > SSU processome > pre-40S ribosomal subunit nuclear assembly > UtpB module > assembly factor (UTP6) (1)
